Organism: Cyanidioschyzon merolae
Source: MapMan bin assignment (Mercator4 X4, Ensembl Plants 39)

Genes assigned to this bin (1):
- CYME_CMF174C (similar to tight junction plaque protein Symplekin)

MapMan bin: RNA processing > RNA 3'-end polyadenylation > Cleavage and Polyadenylation Specificity Factor (CPSF) complex > Symplekin/Pta1 component
Identifier: 16.2.3.9
Parent bin: RNA processing > RNA 3'-end polyadenylation > Cleavage and Polyadenylation Specificity Factor (CPSF) complex
